Carbohydrate-active enzymes of one genome, by CAZy family (locus or protein name [GenBank protein]).
Glycoside Hydrolases (GH) in 19 proteins; GlycosylTransferases (GT) in 32 proteins; Carbohydrate Esterases (CE) in 4 proteins; Auxiliary Activitys (AA) in 1 proteins; Carbohydrate-Binding Modules (CBM) in 3 proteins

GH2 (1): JC793_13860 (EbgA) [QXO71885.1]
GH3 (1): JC793_12830 (NagZ) [QXO71710.1]
GH23 (4): JC793_04180 (MltC) [QXO73640.1]; JC793_06975 (MltF) [QXO74136.1]; JC793_02165 (SltY) [QXO73273.1]; JC793_11160 [QXO71410.1]
GH23+CBM50+CBM50 (1): JC793_03945 (MltD) [QXO73598.1]
GH24 (4): JC793_08105 [QXO74344.1]; JC793_12055 [QXO71576.1]; JC793_12625 [QXO71676.1]; JC793_12340 [QXO71626.1]
GH32 (2): JC793_01065 [QXO73081.1]; JC793_16510 [QXO72372.1]
GH65 (1): JC793_04600 [QXO73709.1]
GH73 (1): JC793_07630 (FlgJ) [QXO74259.1]
GH102 (1): JC793_02610 (MltA) [QXO73354.1]
GH103 (1): JC793_09175 [QXO74536.1]
GHnc (2): JC793_17020 [QXO72457.1]; JC793_12865 (MltG) [QXO71717.1]
GT2 (4): JC793_19265 [QXO72849.1]; JC793_11360 [QXO71446.1]; JC793_11100 (ArnC) [QXO71399.1]; JC793_19245 [QXO72845.1]
GT4 (3): JC793_19225 [QXO72841.1]; JC793_19230 [QXO72842.1]; JC793_13475 [QXO71826.1]
GT9 (3): JC793_19210 (RfaF) [QXO72838.1]; JC793_19235 (RfaQ) [QXO72843.1]; JC793_19215 (RfaC) [QXO72839.1]
GT19 (1): JC793_02780 (LpxB) [QXO73386.1]
GT25 (2): JC793_15150 [QXO74768.1]; JC793_15915 [QXO72261.1]
GT26 (1): JC793_18375 (RffM) [QXO72699.1]
GT28 (1): JC793_14455 (MurG) [QXO71991.1]
GT30 (1): JC793_19240 (WaaA) [QXO72844.1]
GT51 (5): JC793_15960 (MtgA) [QXO72268.1]; JC793_15815 (PbpC) [QXO72241.1]; JC793_00405 (MrcA) [QXO72955.1]; JC793_07135 (PbpC) [QXO74165.1]; JC793_03780 (MrcB) [QXO73566.1]
GT56 (1): JC793_18385 [QXO72701.1]
GT60 (1): JC793_15130 [QXO72118.1]
GT83 (2): JC793_11085 (ArnT) [QXO71396.1]; JC793_11070 (ArnT) [QXO71395.1]
GT101 (1): JC793_19370 [QXO74815.1]
GT113 (1): JC793_16250 [QXO72322.1]
GT119 (2): JC793_04850 (MrdB) [QXO73758.1]; JC793_14460 (FtsW) [QXO71992.1]
GT120 (1): JC793_18380 (WzyE) [QXO72700.1]
GT121 (1): JC793_19260 [QXO72848.1]
GT122 (1): JC793_19145 [QXO72829.1]
CE9 (3): JC793_14920 (NagA) [QXO72078.1]; JC793_05010 (NagA) [QXO73782.1]; JC793_09490 [QXO74592.1]
CE11 (1): JC793_14425 (LpxC) [QXO71985.1]
AA10 (1): JC793_00165 [QXO72917.1]
CBM50 (2): JC793_08960 (MepM) [QXO74683.1]; JC793_02940 (NlpD) [QXO73409.1]

The entry described above is Morganella morganii FAM24679.